Hydrogen sulfide biosynthesis in Bacillus methanolicus PB1

Class: Sulfur metabolism. Proteins placed by automatic annotation (unreviewed entries).

Sub-pathway: sulfite from sulfate
Step 1 of 3: sulfate adenylyltransferase (EC 2.7.7.4). Genes: sat (PB1_04875, I3E6W6)
  sulfate + ATP + H(+) = adenosine 5'-phosphosulfate + diphosphate [RHEA:18133]
Step 2 of 3: adenylyl-sulfate kinase (EC 2.7.1.25). Genes: cysC (PB1_04870, I3E6W5)
  adenosine 5'-phosphosulfate + ATP = 3'-phosphoadenylyl sulfate + ADP + H(+) [RHEA:24152]

Sub-pathway: hydrogen sulfide from sulfite (NADPH route)
Step 1 of 1: assimilatory sulfite reductase (NADPH) (EC 1.8.1.2). Genes: cysI (PB1_02450, I3E5J2)
  hydrogen sulfide + 3 NADP(+) + 3 H2O = sulfite + 3 NADPH + 4 H(+) [RHEA:13801]
